(R)-pantothenate biosynthesis in Cladophialophora bantiana CBS 173.52

Class: Cofactor biosynthesis. Proteins placed by automatic annotation (unreviewed entries).

Sub-pathway: (R)-pantoate from 3-methyl-2-oxobutanoate
Step 1 of 2: 3-methyl-2-oxobutanoate hydroxymethyltransferase (EC 2.1.2.11). Genes: Z519_03267 (A0A0D2IHK2)
  (6R)-5,10-methylene-5,6,7,8-tetrahydrofolate + 3-methyl-2-oxobutanoate + H2O = 2-dehydropantoate + (6S)-5,6,7,8-tetrahydrofolate [RHEA:11824]

Sub-pathway: (R)-pantothenate from (R)-pantoate and beta-alanine
Step 1 of 1: pantoate--beta-alanine ligase (AMP-forming) (EC 6.3.2.1). Genes: Z519_08536 (A0A0D2HBV2)
  (R)-pantoate + beta-alanine + ATP = (R)-pantothenate + AMP + diphosphate + H(+) [RHEA:10912]
